L-leucine biosynthesis in Stenotrophomonas tumulicola

Class: Amino-acid biosynthesis. Proteins placed by automatic annotation (unreviewed entries).

Sub-pathway: L-leucine from 3-methyl-2-oxobutanoate
Step 1 of 4: 2-isopropylmalate synthase (EC 2.3.3.13). Genes: leuA (H4O11_07620, A0A7W3IHA7)
  3-methyl-2-oxobutanoate + acetyl-CoA + H2O = (2S)-2-isopropylmalate + CoA + H(+) [RHEA:21524]
Step 2 of 4: 3-isopropylmalate dehydratase (EC 4.2.1.33). Genes: leuC (H4O11_07610, A0A7W3IH62), leuD (H4O11_07605, A0A7W3III3)
  (2R,3S)-3-isopropylmalate = (2S)-2-isopropylmalate [RHEA:32287]
Step 3 of 4: 3-isopropylmalate dehydrogenase (EC 1.1.1.85). Genes: leuB (H4O11_07600, A0A7W3FLB4)
  (2R,3S)-3-isopropylmalate + NAD(+) = 4-methyl-2-oxopentanoate + CO2 + NADH [RHEA:32271]
Step 4 of 4: branched-chain-amino-acid transaminase (EC 2.6.1.42). Genes: H4O11_14050 (A0A7W3FNS3)
  L-isoleucine + 2-oxoglutarate = (S)-3-methyl-2-oxopentanoate + L-glutamate [RHEA:24801]
  L-valine + 2-oxoglutarate = 3-methyl-2-oxobutanoate + L-glutamate [RHEA:24813]
  L-leucine + 2-oxoglutarate = 4-methyl-2-oxopentanoate + L-glutamate [RHEA:18321]
